Valine, leucine, and isoleucine metabolism in Chlorobaculum limnaeum DSM 1677
Subsystem of EMBL GEMs Chlorobaculum limnaeum DSM 1677, a genome-scale metabolic model of Chlorobaculum limnaeum DSM 1677. It holds 14 reactions and 10 genes.
The model file names no subsystems; reactions are grouped by the subsystem or pathway that their identifiers have in BiGG, VMH, KEGG or MetaCyc, so a group may be only a fragment of its pathway.

- 2-Oxobutanoate + H+ + Pyruvate → (S)-2-Aceto-2-hydroxybutanoate + CO2 in the cytosol. 2-aceto-2-hydroxybutanoate synthase (EC 2.2.1.6), encoded by (WP_069808437.1 and WP_069810219.1) or (WP_069810219.1 and WP_069810221.1).
- (S)-2-Aceto-2-hydroxybutanoate + H+ + NADPH ⇌ (R)-2,3-Dihydroxy-3-methylpentanoate + NADP+ in the cytosol. Ketol-acid reductoisomerase (2-Acetolactate) (EC 1.1.1.86), encoded by WP_069810223.1.
- (R)-2,3-Dihydroxy-3-methylpentanoate → (S)-3-Methyl-2-oxopentanoate + H2O in the cytosol. Dihydroxy-acid dehydratase (2,3-dihydroxy-3-methylpentanoate) (EC 4.2.1.9), encoded by WP_069808693.1 or WP_069811536.1.
- 2-Oxoglutarate + L-Isoleucine ⇌ (S)-3-Methyl-2-oxopentanoate + L-Glutamate in the cytosol. Isoleucine transaminase (EC 2.6.1.42), encoded by WP_069808869.1.
- 4-Methyl-2-oxopentanoate + L-Glutamate → 2-Oxoglutarate + L-Leucine in the cytosol. Leucine transaminase (irreversible) (EC 2.6.1.67), encoded by WP_069808869.1.
- 2-Oxoglutarate + L-Valine ⇌ 3-Methyl-2-oxobutanoate + L-Glutamate in the cytosol. Valine transaminase (EC 2.6.1.6), encoded by WP_069808869.1.
- 3-Methyl-2-oxobutanoate + Acetyl-CoA + H2O → 3-Carboxy-3-hydroxy-4-methylpentanoate + CoA + H+ in the cytosol. 2-isopropylmalate synthase (EC 2.3.3.13), encoded by WP_069810229.1 or WP_069810939.1.
- 2-Isopropylmaleate + H2O ⇌ 3-Carboxy-3-hydroxy-4-methylpentanoate in the cytosol. 2-isopropylmalate hydratase (EC 4.2.1.33), no gene assigned.
- H+ + 2 Pyruvate → (S)-2-Acetolactate + CO2 in the cytosol. Acetolactate synthase (EC 2.2.1.6), encoded by (WP_069808437.1 and WP_069810219.1) or (WP_069810219.1 and WP_069810221.1).
- (R)-2,3-Dihydroxy-3-methylbutanoate + NADP+ ⇌ (S)-2-Acetolactate + H+ + NADPH in the cytosol. Ketol-acid reductoisomerase (2,3-dihydroxy-3-methylbutanoate) (EC 1.1.1.86), encoded by WP_069810223.1.
- (R)-2,3-Dihydroxy-3-methylbutanoate → 3-Methyl-2-oxobutanoate + H2O in the cytosol. Dihydroxy-acid dehydratase (2,3-dihydroxy-3-methylbutanoate) (EC 4.2.1.9), encoded by WP_069808693.1 or WP_069811536.1.
- 3-Carboxy-2-hydroxy-4-methylpentanoate + NAD+ → 3-Carboxy-4-methyl-2-oxopentanoate + H+ + NADH in the cytosol. 3-isopropylmalate dehydrogenase (EC 1.1.1.85), encoded by WP_069811538.1.
- 3-Carboxy-4-methyl-2-oxopentanoate + H+ → 4-Methyl-2-oxopentanoate + CO2 in the cytosol. 2-Oxo-4-methyl-3-carboxypentanoate decarboxylation (EC 1.1.1.85), encoded by WP_069811538.1 (can also be spontaneous).
- 3-Carboxy-2-hydroxy-4-methylpentanoate ⇌ 2-Isopropylmaleate + H2O in the cytosol. 3-isopropylmalate dehydratase (EC 4.2.1.33), no gene assigned.

Genes: WP_069808437.1, WP_069810219.1, WP_069810221.1, WP_069808693.1, WP_069811536.1, WP_069808869.1, WP_069811538.1, WP_069810229.1, WP_069810939.1, WP_069810223.1